Phenylalanine, tyrosine and tryptophan biosynthesis - Corynebacterium gottingense
KEGG pathway cgoi00400
Organism: Corynebacterium gottingense (Prokaryotes > Bacteria > Actinomycetota > Corynebacterium)
The steps and any description are KEGG's general ones. This genome's genes are matched to them by orthology.
Only part of this genome's gene assignments is listed here.
Class: Metabolism > Amino acid metabolism

[Tryptophan biosynthesis, chorismate => tryptophan (module M00023, complete in this genome)]
1. Chorismate => Anthranilate. Chorismate + Ammonia <=> Anthranilate + Pyruvate + H2O (R00985, EC 4.1.3.27). Catalysed by anthranilate synthase component I: trpE (CGOTT_11895); anthranilate synthase component II: trpG (CGOTT_11900). Alternatively: Chorismate + L-Glutamine <=> Anthranilate + Pyruvate + L-Glutamate (R00986, EC 4.1.3.27). Catalysed by anthranilate synthase component I: trpE; anthranilate synthase component II: trpG.
2. Anthranilate <=> N-(5-Phospho-D-ribosyl)anthranilate. N-(5-Phospho-D-ribosyl)anthranilate + Diphosphate <=> Anthranilate + 5-Phospho-alpha-D-ribose 1-diphosphate (R01073, EC 2.4.2.18). Catalysed by anthranilate phosphoribosyltransferase: trpD (CGOTT_11905).
3. N-(5-Phospho-D-ribosyl)anthranilate <=> 1-(2-Carboxyphenylamino)-1-deoxy-D-ribulose 5-phosphate (R03509, EC 5.3.1.24). Catalysed by indole-3-glycerol phosphate synthase / phosphoribosylanthranilate isomerase: trpC2 (CGOTT_11910); phosphoribosyl isomerase A: hisA (CGOTT_07625).
4. 1-(2-Carboxyphenylamino)-1-deoxy-D-ribulose 5-phosphate <=> Indoleglycerol phosphate. 1-(2-Carboxyphenylamino)-1-deoxy-D-ribulose 5-phosphate <=> Indoleglycerol phosphate + CO2 + H2O (R03508, EC 4.1.1.48). Catalysed by indole-3-glycerol phosphate synthase: trpC1 (CGOTT_07600); indole-3-glycerol phosphate synthase / phosphoribosylanthranilate isomerase: trpC2.
5. Indoleglycerol phosphate <=> L-Tryptophan. L-Serine + Indoleglycerol phosphate <=> L-Tryptophan + D-Glyceraldehyde 3-phosphate + H2O (R02722, EC 4.2.1.20). Catalysed by tryptophan synthase alpha chain: trpA (CGOTT_11920); tryptophan synthase beta chain: trpB (CGOTT_11915).

[Shikimate pathway, phosphoenolpyruvate + erythrose-4P => chorismate (module M00022, partly present)]
1. Phosphoenolpyruvate + D-Erythrose 4-phosphate => 2-Dehydro-3-deoxy-D-arabino-heptonate 7-phosphate. Phosphoenolpyruvate + D-Erythrose 4-phosphate + H2O <=> 2-Dehydro-3-deoxy-D-arabino-heptonate 7-phosphate + Orthophosphate (R01826, EC 2.5.1.54). Catalysed by 3-deoxy-7-phosphoheptulonate synthase: aroG (CGOTT_07940).
2. 2-Dehydro-3-deoxy-D-arabino-heptonate 7-phosphate => 3-Dehydroquinate. 2-Dehydro-3-deoxy-D-arabino-heptonate 7-phosphate <=> 3-Dehydroquinate + Orthophosphate (R03083, EC 4.2.3.4). Catalysed by 3-dehydroquinate synthase: aroB (CGOTT_06400).
3. 3-Dehydroquinate <=> 3-Dehydroshikimate. 3-Dehydroquinate <=> 3-Dehydroshikimate + H2O (R03084, EC 4.2.1.10). Catalysed by 3-dehydroquinate dehydratase II: aroQ (CGOTT_06395).
4. 3-Dehydroshikimate <=> Shikimate. Reaction R02413.
5. Shikimate => Shikimate 3-phosphate. ATP + Shikimate <=> ADP + Shikimate 3-phosphate (R02412, EC 2.7.1.71). Catalysed by shikimate kinase: aroK (CGOTT_06405).
6. Shikimate 3-phosphate <=> 5-O-(1-Carboxyvinyl)-3-phosphoshikimate. Phosphoenolpyruvate + Shikimate 3-phosphate <=> Orthophosphate + 5-O-(1-Carboxyvinyl)-3-phosphoshikimate (R03460, EC 2.5.1.19). Catalysed by 3-phosphoshikimate 1-carboxyvinyltransferase: aroA (CGOTT_02885).
7. 5-O-(1-Carboxyvinyl)-3-phosphoshikimate => Chorismate. 5-O-(1-Carboxyvinyl)-3-phosphoshikimate <=> Chorismate + Orthophosphate (R01714, EC 4.2.3.5). Catalysed by chorismate synthase: aroC (CGOTT_06410).

[Phenylalanine biosynthesis, chorismate => phenylpyruvate => phenylalanine (module M00024, partly present)]
1. Chorismate <=> Prephenate (R01715, EC 5.4.99.5). Catalysed by chorismate mutase: CGOTT_03505.
2. Prephenate => Phenylpyruvate. Prephenate <=> Phenylpyruvate + H2O + CO2 (R01373, EC 4.2.1.51). Catalysed by prephenate dehydratase: pheA (CGOTT_11005).
3. Phenylpyruvate <=> L-Phenylalanine. L-Phenylalanine + 2-Oxoglutarate <=> Phenylpyruvate + L-Glutamate (R00694, EC 2.6.1.9). Catalysed by histidinol-phosphate aminotransferase: pat (CGOTT_03935), hisC (CGOTT_07650).

[Tyrosine biosynthesis, chorismate => HPP => tyrosine (module M00025, partly present)]
1. Chorismate <=> Prephenate. Reaction R01715 (CGOTT_03505), as in step 1 of module M00024.
2. Prephenate <=> 3-(4-Hydroxyphenyl)pyruvate. Prephenate + NAD+ <=> 3-(4-Hydroxyphenyl)pyruvate + CO2 + NADH + H+ (R01728, EC 1.3.1.12). Catalysed by prephenate dehydrogenase: CGOTT_00580.
3. 3-(4-Hydroxyphenyl)pyruvate <=> L-Tyrosine. L-Tyrosine + 2-Oxoglutarate <=> 3-(4-Hydroxyphenyl)pyruvate + L-Glutamate (R00734, EC 2.6.1.9). Catalysed by histidinol-phosphate aminotransferase: pat, hisC.

[Further reactions]
L-Arogenate => L-Phenylalanine. L-Arogenate <=> L-Phenylalanine + H2O + CO2 (R00691, EC 4.2.1.51). Catalysed by prephenate dehydratase: pheA.
Indoleglycerol phosphate <=> Indole. Indoleglycerol phosphate <=> Indole + D-Glyceraldehyde 3-phosphate (R02340, EC 4.2.1.20). Catalysed by tryptophan synthase alpha chain: trpA; tryptophan synthase beta chain: trpB.
Indole => L-Tryptophan. L-Serine + Indole <=> L-Tryptophan + H2O (R00674, EC 4.2.1.20). Catalysed by tryptophan synthase alpha chain: trpA; tryptophan synthase beta chain: trpB.

[Modules complete in this genome]
Tryptophan biosynthesis, chorismate => tryptophan (M00023)
